Organism: Marininema halotolerans. Proteins placed by automatic annotation (unreviewed entries).

Sub-pathway: GMP from XMP (L-Gln route)
Step 1 of 1: GMP synthase (glutamine-hydrolyzing) (EC 6.3.5.2). Genes: guaA (SAMN05444972_110177, A0A1I6TNW8)
  XMP + L-glutamine + ATP + H2O = GMP + L-glutamate + AMP + diphosphate + 2 H(+) [RHEA:11680]

Pathway: GMP biosynthesis (purine metabolism) in Marininema halotolerans.
